Pathway: Diabetic cardiomyopathy - Miniopterus natalensis (Natal long-fingered bat)
KEGG pathway mna05415
Organism: Miniopterus natalensis (Natal long-fingered bat) (Eukaryotes > Animals > Mammals > Chiroptera)
The steps and any description are KEGG's general ones. This genome's genes are matched to them by orthology.
Class: Human Diseases > Cardiovascular disease

Interactions and regulation (reference wiring, genes placed by orthology):
- Key: -> activation, -| inhibition, => induced expression, =| repressed expression, --- binding, -+- dissociation, ..> indirect effect, -/- lost interaction, ... state change.
- UDP-N-acetyl-alpha-D-glucosamine -> CAMK2D group (CAMK2D, CAMK2A, CAMK2B, CAMK2G); TNNI3; PLN
- UDP-N-acetyl-alpha-D-glucosamine -| SP1
- CAMK2D group -> RYR2/107527206 [RYR2]
- SP1 -> ATP2A3/ATP2A2/ATP2A1 (indirect effect)
- PRKCB -> NFKB1/RELA (indirect effect)
- NFKB1/RELA => MMP2/MMP9; COL1A1/COL1A2/COL3A1; TGFB1/TGFB2/TGFB3
- NFKB1/RELA -> AGT; REN; CMA1 (indirect effect)
- [Protein]-N(epsilon)-(carboxymethyl)lysine/[Protein]-N(epsilon)-(carboxyethyl)lysine/[Protein]-pyrraline -> NFKB1/RELA (indirect effect)
- [Protein]-N(epsilon)-(carboxymethyl)lysine/[Protein]-N(epsilon)-(carboxyethyl)lysine/[Protein]-pyrraline -> AGER
- AGER -> MAPK12 group (MAPK12, MAPK11, MAPK13, MAPK14); the complex of CYBB + CYBA + NCF1 + NCF2 + RAC1/RAC2 + NCF4; NFKB1/RELA; MAPK8/MAPK9/MAPK10 (indirect effect)
- REN -> Angiotensin I
- Hydrogen peroxide/Superoxide -> NFKB1/RELA (indirect effect)
- CMA1 -> Angiotensin II
- AGTR1 -> the complex of CYBB + CYBA + NCF1 + NCF2 + RAC1/RAC2 + NCF4 (indirect effect)
- Fatty acid -> PPARA
- PPARA => CPT1B; PDK3/PDK2/PDK4; CD36
- INSR -> IRS1 (phosphorylation)
- IRS1 -/- PIK3CB group (PIK3CB, PIK3CD, PIK3CA, PIK3R3, PIK3R1, PIK3R2)
- PIK3CB group -/- Phosphatidylinositol-3,4,5-trisphosphate
- Phosphatidylinositol-3,4,5-trisphosphate -> AKT3/AKT2/AKT1
- AKT3/AKT2/AKT1 -> MTOR (indirect effect)
- AKT3/AKT2/AKT1 -> TBC1D4 (phosphorylation)
- AKT3/AKT2/AKT1 -/- GSK3B
- GSK3B -| GYS2/GYS1 (phosphorylation)
- GYS2/GYS1 -> Starch
- PTEN -| Phosphatidylinositol-3,4,5-trisphosphate (dephosphorylation)
- N-Acylsphingosine -> PRKCA/PRKCD; PTPA; PPP1CC/PPP1CB/107533957 [PPP1C]; CTSD; PRKCZ
- PRKCA/PRKCD -| IRS1 (phosphorylation)
- PDK3/PDK2/PDK4 -| PDHA1/PDHA2/PDHB
- Hydrogen peroxide -> VDAC1 group (VDAC1, VDAC2, VDAC3, SLC25A5, SLC25A31, SLC25A4, SLC25A6, PPIF, 107542290 [SLC25A4S])
- Hydrogen peroxide/Superoxide -> PRKCA/PRKCB/PRKCG (indirect effect)
- PRKCA/PRKCB/PRKCG -| NOS3 (indirect effect)
- NOS3 -> Nitric oxide
- UDP-N-acetyl-alpha-D-glucosamine -| NOS3
- PARP1 -| GAPDH group (GAPDH, 107524066 [GAPDH], 107525423 [GAPDH], 107525765 [GAPDH], 107532898 [GAPDH], 107538911 [GAPDH], 107540538 [GAPDH])
- TGFB1/TGFB2/TGFB3 -> TGFBR1/TGFBR2
- TGFBR1/TGFBR2 -> SMAD2/SMAD3
- SMAD2/SMAD3 => TGFB1/TGFB2/TGFB3; COL1A1/COL1A2/COL3A1; MMP2/MMP9
- ACE -> Angiotensin II
- Angiotensin II -> AGTR1
- AGTR1 -> PLCB4 group (PLCB4, PLCB1, PLCB3, PLCB2) (indirect effect)
- D-Glucose -> PRKCB (indirect effect)
- PRKCB -> TGFB1/TGFB2/TGFB3; COL1A1/COL1A2/COL3A1; MMP2/MMP9 (indirect effect)
- Diacylglycerol -> PLCB4 group; PRKCB
- D-Glucose -| G6PD (indirect effect)
- G6PD -/- NADPH
- GSR -/- Glutathione

Genes:
- G6PD (107544145): glucose-6-phosphate 1-dehydrogenase [K00036; EC 1.1.1.49, 1.1.1.363]
- 107524066: LOW QUALITY PROTEIN: glyceraldehyde-3-phosphate dehydrogenase-like [K00134; EC 1.2.1.12]
- 107525423: glyceraldehyde-3-phosphate dehydrogenase-like [K00134; EC 1.2.1.12]
- 107525765: glyceraldehyde-3-phosphate dehydrogenase-like [K00134; EC 1.2.1.12]
- 107532898: LOW QUALITY PROTEIN: glyceraldehyde-3-phosphate dehydrogenase-like [K00134; EC 1.2.1.12]
- 107538911: LOW QUALITY PROTEIN: glyceraldehyde-3-phosphate dehydrogenase-like [K00134; EC 1.2.1.12]
- 107540538: LOW QUALITY PROTEIN: glyceraldehyde-3-phosphate dehydrogenase-like [K00134; EC 1.2.1.12]
- GAPDH (107544089): glyceraldehyde-3-phosphate dehydrogenase [K00134; EC 1.2.1.12]
- PDHA1 (107526802): pyruvate dehydrogenase E1 component subunit alpha, somatic form, mitochondrial [K00161; EC 1.2.4.1]
- PDHA2 (107532023): pyruvate dehydrogenase E1 component subunit alpha, testis-specific form, mitochondrial [K00161; EC 1.2.4.1]
- PDHB (107531476): pyruvate dehydrogenase E1 component subunit beta, mitochondrial [K00162; EC 1.2.4.1]
- SDHA (107536555): succinate dehydrogenase [ubiquinone] flavoprotein subunit, mitochondrial [K00234; EC 1.3.5.1]
- SDHB (107539568): succinate dehydrogenase [ubiquinone] iron-sulfur subunit, mitochondrial [K00235; EC 1.3.5.1]
- SDHC (107535101): succinate dehydrogenase (ubiquinone) cytochrome b560 subunit [K00236]
- SDHD (107531311): succinate dehydrogenase (ubiquinone) membrane anchor subunit [K00237]
- GSR (107534101): glutathione reductase, mitochondrial [K00383; EC 1.8.1.7]
- UQCRFS1 (107535868): cytochrome b-c1 complex subunit Rieske, mitochondrial [K00411; EC 7.1.1.8]
- CYC1 (107539987): ubiquinol-cytochrome c reductase cytochrome c1 subunit [K00413]
- UQCRC1 (107529428): ubiquinol-cytochrome c reductase core subunit 1 [K00414]
- UQCRC2 (107544787): ubiquinol-cytochrome c reductase core subunit 2 [K00415]
- UQCRH (107526734): ubiquinol-cytochrome c reductase subunit 6 [K00416]
- UQCRB (107526155): ubiquinol-cytochrome c reductase subunit 7 [K00417]
- UQCRQ (107525429): ubiquinol-cytochrome c reductase subunit 8 [K00418]
- UQCR10 (107526245): ubiquinol-cytochrome c reductase subunit 9 [K00419]
- UQCR11 (107534585): ubiquinol-cytochrome c reductase subunit 10 [K00420]
- GYS2 (107525344): glycogen [starch] synthase, liver [K00693; EC 2.4.1.11]
- GYS1 (107531899): glycogen [starch] synthase, muscle isoform X1 [K00693; EC 2.4.1.11]
- GFPT2 (107528434): glutamine--fructose-6-phosphate aminotransferase [isomerizing] 2 [K00820; EC 2.6.1.16]
- GFPT1 (107545971): glutamine--fructose-6-phosphate aminotransferase [isomerizing] 1 [K00820; EC 2.6.1.16]
- PDK3 (107534264): pyruvate dehydrogenase kinase, isozyme 3 isoform X1 [K00898; EC 2.7.11.2]
- PDK2 (107539176): pyruvate dehydrogenase kinase, isozyme 2 [K00898; EC 2.7.11.2]
- PDK4 (107541747): pyruvate dehydrogenase kinase, isozyme 4 [K00898; EC 2.7.11.2]
- PIK3CB (107532628): phosphatidylinositol 4,5-bisphosphate 3-kinase catalytic subunit beta isoform isoform X1 [K00922; EC 2.7.1.153]
- PIK3CD (107538463): phosphatidylinositol 4,5-bisphosphate 3-kinase catalytic subunit delta isoform [K00922; EC 2.7.1.153]
- PIK3CA (107541106): phosphatidylinositol 4,5-bisphosphate 3-kinase catalytic subunit alpha isoform [K00922; EC 2.7.1.153]
- PTEN (107543303): phosphatidylinositol 3,4,5-trisphosphate 3-phosphatase and dual-specificity protein phosphatase PTEN isoform X1 [K01110; EC 3.1.3.16, 3.1.3.48, 3.1.3.67]
- ACE (107531049): angiotensin-converting enzyme [K01283; EC 3.4.15.1]
- CMA1 (107531684): LOW QUALITY PROTEIN: chymase [K01329; EC 3.4.21.39]
- CTSD (107539911): cathepsin D [K01379; EC 3.4.23.5]
- REN (107538629): renin [K01380; EC 3.4.23.15]
- MMP2 (107543503): 72 kDa type IV collagenase [K01398; EC 3.4.24.24]
- MMP9 (107530893): matrix metalloproteinase-9 [K01403; EC 3.4.24.35]
- ATP5PB (107545353): F-type H+-transporting ATPase subunit b [K02127]
- ATP5MC2 (107528314): F-type H+-transporting ATPase subunit c [K02128]
- ATP5MC3 (107532653): F-type H+-transporting ATPase subunit c [K02128]
- ATP5MC1 (107544238): F-type H+-transporting ATPase subunit c [K02128]
- ATP5PF (107525471): F-type H+-transporting ATPase subunit 6 [K02131]
- 107535181: F-type H+-transporting ATPase subunit 6 [K02131]
- 107545884: F-type H+-transporting ATPase subunit alpha [K02132]
- ATP5F1A (107546612): F-type H+-transporting ATPase subunit alpha [K02132]
- ATP5F1B (107546226): ATP synthase subunit beta, mitochondrial [K02133; EC 7.1.2.2]
- ATP5F1D (107534577): F-type H+-transporting ATPase subunit delta [K02134]
- ATP5F1E (107529805): F-type H+-transporting ATPase subunit epsilon [K02135]
- ATP5F1C (107542453): F-type H+-transporting ATPase subunit gamma [K02136]
- ATP5PO (107541270): F-type H+-transporting ATPase subunit O [K02137]
- ATP5PD (107536637): F-type H+-transporting ATPase subunit d [K02138]
- COX4I1 (107525138): cytochrome c oxidase subunit 4 isoform 1, mitochondrial [K02263]
- COX5A (107535180): cytochrome c oxidase subunit 5a [K02264]
- COX5B (107543928): cytochrome c oxidase subunit 5b [K02265]
- COX6A1 (107528502): cytochrome c oxidase subunit 6a [K02266]
- COX6C (107526132): cytochrome c oxidase subunit 6c [K02268]
- COX7B (107532759): cytochrome c oxidase subunit 7B, mitochondrial [K02271]
- COX7C (107535080): cytochrome c oxidase subunit 7c [K02272]
- COX8A (107539792): cytochrome c oxidase subunit 8 [K02273]
- NFKB1 (107545508): nuclear factor NF-kappa-B p105 subunit isoform X1 [K02580]
- PIK3R3 (107526728): phosphatidylinositol 3-kinase regulatory subunit gamma [K02649]
- PIK3R1 (107529317): phosphatidylinositol 3-kinase regulatory subunit alpha isoform X1 [K02649]
- PIK3R2 (107535325): phosphatidylinositol 3-kinase regulatory subunit beta [K02649]
- PRKCA (107538300): protein kinase C alpha type [K02677; EC 2.7.11.13]
- GSK3B (107527219): glycogen synthase kinase-3 beta isoform X1 [K03083; EC 2.7.11.26]
- NDUFS1 (107524706): NADH-ubiquinone oxidoreductase 75 kDa subunit, mitochondrial [K03934; EC 7.1.1.2]
- NDUFS2 (107535096): NADH dehydrogenase [ubiquinone] iron-sulfur protein 2, mitochondrial [K03935; EC 7.1.1.2]
- NDUFS3 (107530301): NADH dehydrogenase [ubiquinone] iron-sulfur protein 3, mitochondrial [K03936; EC 7.1.1.2]
- NDUFS4 (107527139): NADH dehydrogenase (ubiquinone) Fe-S protein 4 [K03937]
- NDUFS5 (107541682): NADH dehydrogenase (ubiquinone) Fe-S protein 5 [K03938]
- NDUFS6 (107536438): NADH dehydrogenase (ubiquinone) Fe-S protein 6 [K03939]
- NDUFS7 (107534569): NADH dehydrogenase [ubiquinone] iron-sulfur protein 7, mitochondrial isoform X1 [K03940; EC 7.1.1.2]
- NDUFS8 (107537416): NADH dehydrogenase [ubiquinone] iron-sulfur protein 8, mitochondrial [K03941; EC 7.1.1.2]
- NDUFV1 (107537435): NADH dehydrogenase [ubiquinone] flavoprotein 1, mitochondrial [K03942; EC 7.1.1.2]
- NDUFV2 (107533978): NADH dehydrogenase [ubiquinone] flavoprotein 2, mitochondrial [K03943; EC 7.1.1.2]
- NDUFV3 (107541255): NADH dehydrogenase (ubiquinone) flavoprotein 3 [K03944]
- NDUFA1 (107544459): NADH dehydrogenase (ubiquinone) 1 alpha subcomplex subunit 1 [K03945]
- NDUFA2 (107538019): NADH dehydrogenase (ubiquinone) 1 alpha subcomplex subunit 2 [K03946]
- NDUFA3 (107540461): NADH dehydrogenase (ubiquinone) 1 alpha subcomplex subunit 3 [K03947]
- COXFA4 (107541745): NADH dehydrogenase (ubiquinone) 1 alpha subcomplex subunit 4 [K03948]
- COXFA4L2 (107546145): NADH dehydrogenase (ubiquinone) 1 alpha subcomplex subunit 4 [K03948]
- NDUFA5 (107537362): NADH dehydrogenase (ubiquinone) 1 alpha subcomplex subunit 5 [K03949]
- NDUFA6 (107534966): NADH dehydrogenase (ubiquinone) 1 alpha subcomplex subunit 6 [K03950]
- NDUFA7 (107529899): NADH dehydrogenase (ubiquinone) 1 alpha subcomplex subunit 7 [K03951]
- NDUFA8 (107535463): NADH dehydrogenase (ubiquinone) 1 alpha subcomplex subunit 8 [K03952]
- NDUFA9 (107538925): NADH dehydrogenase (ubiquinone) 1 alpha subcomplex subunit 9 [K03953]
- NDUFA10 (107530036): NADH dehydrogenase (ubiquinone) 1 alpha subcomplex subunit 10 [K03954]
- NDUFAB1 (107544741): NADH dehydrogenase (ubiquinone) 1 alpha/beta subcomplex 1, acyl-carrier protein [K03955]
- NDUFA11 (107525744): NADH dehydrogenase (ubiquinone) 1 alpha subcomplex subunit 11 [K03956]
- NDUFB1 (107531597): NADH dehydrogenase (ubiquinone) 1 beta subcomplex subunit 1 [K03957]
- NDUFB2 (107531090): NADH dehydrogenase (ubiquinone) 1 beta subcomplex subunit 2 [K03958]
- NDUFB3 (107533940): NADH dehydrogenase (ubiquinone) 1 beta subcomplex subunit 3 [K03959]
- NDUFB4 (107527222): NADH dehydrogenase (ubiquinone) 1 beta subcomplex subunit 4 [K03960]
- NDUFB5 (107541115): NADH dehydrogenase (ubiquinone) 1 beta subcomplex subunit 5 [K03961]
- NDUFB6 (107545037): NADH dehydrogenase (ubiquinone) 1 beta subcomplex subunit 6 [K03962]
- NDUFB7 (107542370): NADH dehydrogenase (ubiquinone) 1 beta subcomplex subunit 7 [K03963]
- NDUFB8 (107542596): NADH dehydrogenase (ubiquinone) 1 beta subcomplex subunit 8 [K03964]
- NDUFB9 (107539525): NADH dehydrogenase (ubiquinone) 1 beta subcomplex subunit 9 [K03965]
- NDUFB10 (107533387): NADH dehydrogenase (ubiquinone) 1 beta subcomplex subunit 10 [K03966]
- NDUFC1 (107534919): NADH dehydrogenase (ubiquinone) 1 subunit C1 [K03967]
- NDUFC2 (107524435): NADH dehydrogenase (ubiquinone) 1 subunit C2 [K03968]
- AGTR1 (107544042): type-1 angiotensin II receptor [K04166]
- TGFBR2 (107526381): TGF-beta receptor type-2 [K04388; EC 2.7.11.30]
- RAC1 (107537599): LOW QUALITY PROTEIN: ras-related C3 botulinum toxin substrate 1 [K04392]
- MAPK8 (107527953): mitogen-activated protein kinase 8 isoform X1 [K04440; EC 2.7.11.24]
- MAPK9 (107528432): mitogen-activated protein kinase 9 isoform X1 [K04440; EC 2.7.11.24]
- MAPK10 (107537133): mitogen-activated protein kinase 10 isoform X1 [K04440; EC 2.7.11.24]
- MAPK12 (107536041): mitogen-activated protein kinase 12 [K04441; EC 2.7.11.24]
- MAPK11 (107536051): mitogen-activated protein kinase 11 [K04441; EC 2.7.11.24]
- MAPK13 (107545565): mitogen-activated protein kinase 13 [K04441; EC 2.7.11.24]
- MAPK14 (107545613): mitogen-activated protein kinase 14 isoform X1 [K04441; EC 2.7.11.24]
- AKT3 (107528331): RAC-gamma serine/threonine-protein kinase isoform X1 [K04456; EC 2.7.11.1]
- AKT2 (107534199): RAC-beta serine/threonine-protein kinase isoform X1 [K04456; EC 2.7.11.1]
- AKT1 (107542383): RAC-alpha serine/threonine-protein kinase [K04456; EC 2.7.11.1]
- SMAD2 (107546622): mothers against decapentaplegic homolog 2 isoform X1 [K04500]
- CAMK2D (107527851): calcium/calmodulin-dependent protein kinase type II subunit delta isoform X1 [K04515; EC 2.7.11.17]
- CAMK2A (107535228): calcium/calmodulin-dependent protein kinase type II subunit alpha isoform X1 [K04515; EC 2.7.11.17]
- CAMK2B (107542053): calcium/calmodulin-dependent protein kinase type II subunit beta [K04515; EC 2.7.11.17]
- CAMK2G (107545830): calcium/calmodulin-dependent protein kinase type II subunit gamma isoform X1 [K04515; EC 2.7.11.17]
- INSR (107540632): insulin receptor [K04527; EC 2.7.10.1]
- TGFBR1 (107544970): TGF-beta receptor type-1 isoform X1 [K04674; EC 2.7.11.30]
- SP1 (107528307): transcription factor Sp1 [K04684]
- RELA (107533544): transcription factor p65 [K04735]
- 107527206: ryanodine receptor 2 [K04962]
- RYR2 (107542403): ryanodine receptor 2 [K04962]
- PLN (107526298): cardiac phospholamban [K05852]
- ATP2A3 (107528003): sarcoplasmic/endoplasmic reticulum calcium ATPase 3 [K05853; EC 7.2.2.10]
- ATP2A2 (107529595): sarcoplasmic/endoplasmic reticulum calcium ATPase 2 [K05853; EC 7.2.2.10]
- ATP2A1 (107541012): sarcoplasmic/endoplasmic reticulum calcium ATPase 1 [K05853; EC 7.2.2.10]
- PLCB4 (107536366): 1-phosphatidylinositol 4,5-bisphosphate phosphodiesterase beta-4 isoform X1 [K05858; EC 3.1.4.11]
- PLCB1 (107536369): 1-phosphatidylinositol 4,5-bisphosphate phosphodiesterase beta-1 [K05858; EC 3.1.4.11]
- PLCB3 (107539797): 1-phosphatidylinositol 4,5-bisphosphate phosphodiesterase beta-3 [K05858; EC 3.1.4.11]
- PLCB2 (107542967): 1-phosphatidylinositol 4,5-bisphosphate phosphodiesterase beta-2 [K05858; EC 3.1.4.11]
- VDAC1 (107525398): voltage-dependent anion-selective channel protein 1 [K05862]
- SLC25A5 (107529320): ADP/ATP translocase 2 [K05863]
- SLC25A31 (107529763): ADP/ATP translocase 4 [K05863]
- SLC25A4 (107535760): ADP/ATP translocase 1 [K05863]
- 107542290: ADP\/ATP translocase 3-like [K05863]
- SLC25A6 (107543961): ADP\/ATP translocase 3 [K05863]
- PRKCD (107534935): protein kinase C delta type isoform X1 [K06068; EC 2.7.11.13]
- COL1A1 (107539184): collagen alpha-1(I) chain [K06236]
- COL1A2 (107541704): collagen alpha-2(I) chain [K06236]
- CD36 (107527173): platelet glycoprotein 4 [K06259]
- PPP1CC (107529564): serine/threonine-protein phosphatase PP1-gamma catalytic subunit [K06269; EC 3.1.3.16]
- 107533957: LOW QUALITY PROTEIN: serine/threonine-protein phosphatase PP1-gamma catalytic subunit-like [K06269; EC 3.1.3.16]
- PPP1CB (107534692): serine/threonine-protein phosphatase PP1-beta catalytic subunit [K06269; EC 3.1.3.16]
- SLC2A4 (107544606): solute carrier family 2, facilitated glucose transporter member 4 [K07191]
- MTOR (107540994): serine/threonine-protein kinase mTOR [K07203; EC 2.7.11.1]
- PPARA (107544345): peroxisome proliferator-activated receptor alpha isoform X1 [K07294]
- SLC2A1 (107544367): solute carrier family 2, facilitated glucose transporter member 1 [K07299]
- RAC2 (107545262): ras-related C3 botulinum toxin substrate 2 [K07860]
- CYBA (107525738): LOW QUALITY PROTEIN: cytochrome b-245 light chain [K08009]
- NCF2 (107546280): neutrophil cytosolic factor 2 [K08010]
- NCF1 (107546691): neutrophil cytosol factor 1 [K08011]
- NCF4 (107545329): neutrophil cytosolic factor 4 [K08012]
- CPT2 (107535396): carnitine O-palmitoyltransferase 2, mitochondrial [K08766; EC 2.3.1.21]
- PPIF (107523868): peptidyl-prolyl cis-trans isomerase F, mitochondrial [K09565; EC 5.2.1.8]
- AGT (107524243): angiotensinogen [K09821]
- NDUFB11 (107541449): NADH dehydrogenase (ubiquinone) 1 beta subcomplex subunit 11 [K11351]
- NDUFA12 (107544115): NADH dehydrogenase (ubiquinone) 1 alpha subcomplex subunit 12 [K11352]
- NDUFA13 (107535361): NADH dehydrogenase (ubiquinone) 1 alpha subcomplex subunit 13 [K11353]
- TNNI3 (107541326): troponin I, cardiac muscle [K12044]
- NOS3 (107524933): nitric oxide synthase, endothelial [K13242; EC 1.14.13.39]
- TGFB1 (107534176): transforming growth factor beta-1 [K13375]
- TGFB2 (107543622): transforming growth factor beta-2 isoform X1 [K13376]
- TGFB3 (107533843): transforming growth factor beta-3 isoform X1 [K13377]
- VDAC2 (107545842): voltage-dependent anion-selective channel protein 2 [K15040]
- VDAC3 (107523910): voltage-dependent anion-selective channel protein 3 isoform X1 [K15041]
- IRS1 (107525521): LOW QUALITY PROTEIN: insulin receptor substrate 1 [K16172]
- PTPA (107524659): serine/threonine-protein phosphatase 2A activator isoform X1 [K17605]
- TBC1D4 (107539841): TBC1 domain family member 4 [K17902]
- PRKCZ (107540144): protein kinase C zeta type [K18952; EC 2.7.11.13]
- CPT1B (107536060): carnitine O-palmitoyltransferase 1, muscle isoform [K19523; EC 2.3.1.21]
- PRKCB (107544745): protein kinase C beta type [K19662; EC 2.7.11.13]
- PRKCG (107540426): protein kinase C gamma type [K19663; EC 2.7.11.13]
- COL3A1 (107537956): collagen type III alpha [K19720]
- AGER (107538992): receptor for advanced glycosylation end products [K19722]
- CYBB (107540071): cytochrome b-245 heavy chain [K21421; EC 1.-.-.-]
- MPC1L (107524969): LOW QUALITY PROTEIN: mitochondrial pyruvate carrier 1-like protein [K22138]
- MPC1 (107532954): mitochondrial pyruvate carrier 1 [K22138]
- 107535060: mitochondrial pyruvate carrier 1-like protein [K22138]
- MPC2 (107529079): mitochondrial pyruvate carrier 2 [K22139]
- SMAD3 (107525935): mothers against decapentaplegic homolog 3 [K23605]
- PARP1 (107543626): poly [ADP-ribose] polymerase 1 isoform X1 [K24070; EC 2.4.2.30]
